Organism: Streptococcus pneumoniae D39
Source: SPNE373153Cyc 17.0 (computationally predicted pathway/genome database)

Reaction steps:
1. a peptide + H2O => a standard α amino acid + a peptide (EC 3.4.11.1)
   enzyme: aminopeptidase C, encoded by pepC (SPD_0261); located in cytoplasm
   enzyme: aminopeptidase PepS, encoded by pepS (SPD_0258); located in cytoplasm

Genes (2): pepC, pepS

This is the pathway seed germination protein turnover

Identifier: PWY-6018
Pathway class: Protein Degradation
Evidence: computational
